Pathway: Proteasome - Streptomyces globisporus
KEGG pathway sgb03050
Organism: Streptomyces globisporus (Prokaryotes > Bacteria > Actinomycetota > Streptomyces)
Projected from a reference pathway through KEGG orthologs, so not all of it need apply to this organism.
Class: Genetic Information Processing > Folding, sorting and degradation

The proteasome is a protein-destroying apparatus involved in many essential cellular functions, such as regulation of cell cycle, cell differentiation, signal transduction pathways, antigen processing for appropriate immune responses, stress signaling, inflammatory responses, and apoptosis. It is capable of degrading a variety of cellular proteins in a rapid and timely fashion and most substrate proteins are modified by ubiquitin before their degradation by the proteasome. The proteasome is a large protein complex consisting of a proteolytic core called the 20S particle and ancillary factors that regulate its activity in various ways. The most common form is the 26S proteasome containing one 20S core particle and two 19S regulatory particles that enable the proteasome to degrade ubiquitinated proteins by an ATP-dependent mechanism. Another form is the immunoproteasome containing two 11S regulatory particles, PA28 alpha and PA28 beta, which are induced by interferon gamma under the conditions of intensified immune response. Other regulatory particles include PA28 gamma and PA200. Although PA28 gamma also belongs to a family of activators of the 20S proteasome, it is localized within the nucleus and forms a homoheptamer. PA28 gamma has been implicated in the regulation of cell cycle progression and apoptosis. PA200 has been identified as a large nuclear protein that stimulates proteasomal hydrolysis of peptides.

## Genes
WQO_06000: proteasome ATPase [K13527]
WQO_05980: proteasome subunit alpha [K03432; EC 3.4.25.1]
WQO_05985: proteasome subunit beta [K03433; EC 3.4.25.1]
